A KEGG organism pathway
Organism: Proteiniborus sp. MB09-C3 (Prokaryotes > Bacteria > Clostridia > Proteiniborus)
Derived from the reference map by orthology, which does not show that the pathway is active here.
Only part of this genome's gene assignments is listed here.

## Reactions
- CDP-diacylglycerol => Phosphatidylglycerophosphate. CDP-diacylglycerol + sn-Glycerol 3-phosphate <=> CMP + Phosphatidylglycerophosphate (R01801, EC 2.7.8.5). Catalysed by CDP-diacylglycerol---glycerol-3-phosphate 3-phosphatidyltransferase: pgsA (QO263_12215).
- Phosphatidylglycerophosphate => Phosphatidylglycerol. Phosphatidylglycerophosphate + H2O <=> Phosphatidylglycerol + Orthophosphate (R02029, EC 3.1.3.27). Catalysed by phosphatidylglycerophosphatase B: QO263_05960.
- CDP-diacylglycerol + Phosphatidylglycerol => Cardiolipin. Phosphatidylglycerol + CDP-diacylglycerol <=> Cardiolipin + CMP (R02030, EC 2.7.8.41). Catalysed by cardiolipin synthase (CMP-forming): pgsA (QO263_15305).
- Phosphatidylglycerol => Cardiolipin. 2 Phosphatidylglycerol <=> Cardiolipin + Glycerol (R07390, EC 2.7.8.-). Catalysed by cardiolipin synthase A/B: cls (QO263_02615).

The pathway described above: Glycerophospholipid metabolism - Proteiniborus sp. MB09-C3
KEGG pathway prom00564
Class: Metabolism > Lipid metabolism
